External stimuli response > drought > stomatal closure signalling
Manihot esculenta, MapMan bin assignment (MapMan store resource 540)

Identifier: 26.5.1
Parent bin: External stimuli response > drought
Child terms with annotated genes: External stimuli response > drought > stomatal closure signalling > histone methylase (CAU1/PRMT5) (1); External stimuli response > drought > stomatal closure signalling > calcium sensor (CAS) (2)

External stimuli response > drought > stomatal closure signalling > histone methylase (CAU1/PRMT5) (1):
- LOC110628124 (protein arginine N-methyltransferase 1.5)

External stimuli response > drought > stomatal closure signalling > calcium sensor (CAS) (2):
LOC110614511, LOC110619376
